Oxidative phosphorylation - Shigella boydii CDC 3083-94 (serotype 18)
KEGG pathway sbc00190
Organism: Shigella boydii CDC 3083-94 (serotype 18) (Prokaryotes > Bacteria > Enterobacteria > Shigella)
The steps and any description are KEGG's general ones. This genome's genes are matched to them by orthology.
Class: Metabolism > Energy metabolism

Reactions
  Succinate + Quinone => Fumarate + Hydroquinone. Quinone + Succinate <=> Hydroquinone + Fumarate (R02164, EC 1.3.5.1). Catalysed by succinate dehydrogenase flavoprotein subunit: sdhA (SbBS512_E0642); succinate dehydrogenase iron-sulfur subunit: sdhB (SbBS512_E0643); succinate dehydrogenase cytochrome b subunit: sdhC (SbBS512_E0640); succinate dehydrogenase membrane anchor subunit: sdhD (SbBS512_E0641); succinate dehydrogenase flavoprotein subunit: frdA (SbBS512_E4686); succinate dehydrogenase iron-sulfur subunit: frdB (SbBS512_E4685); succinate dehydrogenase subunit C: frdC (SbBS512_E4684); succinate dehydrogenase subunit D: frdD (SbBS512_E4683).
  Ubiquinone + NADH + H+ => Ubiquinol + NAD+. Ubiquinone + NADH + H+ + 4 H+ <=> Ubiquinol + NAD+ + 4 H+ (R11945, EC 7.1.1.2). Catalysed by NADH-quinone oxidoreductase subunit A: nuoA (SbBS512_E2664); NADH-quinone oxidoreductase subunit B: nuoB (SbBS512_E2663); NADH-quinone oxidoreductase subunit E: nuoE (SbBS512_E2661); NADH-quinone oxidoreductase subunit F: nuoF (SbBS512_E2660); NADH-quinone oxidoreductase subunit G: nuoG (SbBS512_E2659); NADH-quinone oxidoreductase subunit H: nuoH (SbBS512_E2658); NADH-quinone oxidoreductase subunit I: nuoI (SbBS512_E2657); NADH-quinone oxidoreductase subunit J: nuoJ (SbBS512_E2656); NADH-quinone oxidoreductase subunit K: nuoK (SbBS512_E2655); NADH-quinone oxidoreductase subunit L: nuoL (SbBS512_E2654); NADH-quinone oxidoreductase subunit M: nuoM (SbBS512_E2653); NADH-quinone oxidoreductase subunit N: nuoN (SbBS512_E2652); NADH-quinone oxidoreductase subunit C/D: nuoC (SbBS512_E2662).

Other genes on the map
  cyoE (SbBS512_E0350): protoheme IX farnesyltransferase [K02257; EC 2.5.1.141]
  cyoD (SbBS512_E0351): cytochrome o ubiquinol oxidase, subunit IV [K02300]
  cyoC (SbBS512_E0352): cytochrome o ubiquinol oxidase, subunit III [K02299]
  cyoB (SbBS512_E0353): cytochrome o ubiquinol oxidase, subunit I [K02298; EC 7.1.1.3]
  cyoA (SbBS512_E0354): cytochrome o ubiquinol oxidase, subunit II [K02297; EC 7.1.1.3]
  cydA (SbBS512_E0654): cytochrome d ubiquinol oxidase, subunit I [K00425; EC 7.1.1.7]
  cydB1 (SbBS512_E0655): cytochrome d ubiquinol oxidase, subunit II [K00426; EC 7.1.1.7]
  SbBS512_E0656: cyd operon protein YbgT [K00424; EC 7.1.1.7]
  ndh (SbBS512_E2214): NADH dehydrogenase [K03885; EC 1.6.5.9]
  appB (SbBS512_E2336): cytochrome bd-II oxidase, subunit II [K00426; EC 7.1.1.7]
  appC (SbBS512_E2337): cytochrome bd-II oxidase, subunit I [K00425; EC 7.1.1.7]
  ppk (SbBS512_E2875): polyphosphate kinase [K00937; EC 2.7.4.1]
  atpB (SbBS512_E4183): ATP synthase F0, A subunit [K02108]
  atpE (SbBS512_E4184): ATP synthase F0, C subunit [K02110]
  atpF (SbBS512_E4185): ATP synthase F0, B subunit [K02109]
  atpH (SbBS512_E4186): ATP synthase F1, delta subunit [K02113]
  atpA (SbBS512_E4187): ATP synthase F1, alpha subunit [K02111; EC 7.1.2.2, 7.2.2.1]
  atpG (SbBS512_E4188): ATP synthase F1, gamma subunit [K02115]
  atpD (SbBS512_E4189): ATP synthase F1, beta subunit [K02112; EC 7.1.2.2, 7.2.2.1]
  atpC (SbBS512_E4190): ATP synthase F1, epsilon subunit [K02114]
  ppa (SbBS512_E4858): inorganic diphosphatase [K01507; EC 3.6.1.1]

Compounds on the reference map, across all species
H2O; ATP; NAD+; NADH; Oxygen; ADP; Orthophosphate; Diphosphate; Succinate; H+; Fumarate; Triphosphate

Modules complete in this genome
  Fumarate reductase, prokaryotes (M00150)
  Cytochrome bd ubiquinol oxidase (M00153)
  NADH:quinone oxidoreductase, prokaryotes (M00144)
  Succinate dehydrogenase, prokaryotes (M00149)
  Cytochrome o ubiquinol oxidase (M00417)
  F-type ATPase, prokaryotes and chloroplasts (M00157)
